AMP biosynthesis via salvage pathway in Zestomonas carbonaria

Class: Purine metabolism. Proteins placed by automatic annotation (unreviewed entries).

Sub-pathway: AMP from ADP
Step 1 of 1: adenylate kinase (EC 2.7.4.3). Genes: adk (PSEWESI4_01813, A0A7U7ENX3)
  AMP + ATP = 2 ADP [RHEA:12973]

Sub-pathway: AMP from adenine
Step 1 of 1: adenine phosphoribosyltransferase (EC 2.4.2.7). Genes: apt (PSEWESI4_02470, A0A7U7EQB4)
  AMP + diphosphate = 5-phospho-alpha-D-ribose 1-diphosphate + adenine [RHEA:16609]
